Organism: Martinezella jaguaris. Proteins placed by automatic annotation (unreviewed entries).

Sub-pathway: sirohydrochlorin from precorrin-2
Step 1 of 1: precorrin-2 dehydrogenase (EC 1.3.1.76). Genes: cobA (CCGE525_09990, A0A387FL07)
  precorrin-2 + NAD(+) = sirohydrochlorin + NADH + 2 H(+) [RHEA:15613]

Not placed at a step:
Other members. Genes: cobA (CCGE525_11985, A0A387FTK5)

Pathway: siroheme biosynthesis (porphyrin-containing compound metabolism) in Martinezella jaguaris.
